36807.3 (emmamglass/ProbioticsAndWomensHealth): genome-scale metabolic model of Microbacterium laevaniformans
File 36807.3.sbml in the GitHub repository emmamglass/ProbioticsAndWomensHealth.

The model has 1210 reactions, 1254 metabolites and 1004 genes. Metabolites by compartment: cytosol 1211, extracellular 43.
The model file names no subsystems; reactions are grouped by the subsystem or pathway that their identifiers have in BiGG, VMH, KEGG or MetaCyc, so a group may be only a fragment of its pathway.

Subsystems (reactions, genes):
- Reactions with no subsystem: 96, 126
- Purine metabolism: 79, 115
- Pyrimidine metabolism: 62, 53
- Exchange and demand reactions: 44, 0
- Transport: 39, 0
- Fatty acid biosynthesis: 34, 18
- Arginine and proline metabolism: 33, 45
- Glycine, serine and threonine metabolism: 30, 34
- Cysteine and methionine metabolism: 29, 33
- Porphyrin and chlorophyll metabolism: 27, 40
- Glycolysis / Gluconeogenesis: 27, 63
- Alanine, aspartate and glutamate metabolism: 22, 28
- Tyrosine metabolism: 22, 13
- Valine, leucine and isoleucine degradation: 21, 25
- Phenylalanine metabolism: 20, 32
- Fructose and mannose metabolism: 20, 27
- Nicotinate and nicotinamide metabolism: 19, 21
- Ubiquinone and other terpenoid-quinone biosynthesis: 18, 19
- Fatty acid elongation: 18, 7
- Valine, leucine and isoleucine biosynthesis: 18, 13
- Histidine metabolism: 17, 25
- Phenylalanine, tyrosine and tryptophan biosynthesis: 17, 21
- Pentose phosphate pathway: 17, 28
- Pyruvate metabolism: 16, 27
- Starch and sucrose metabolism: 16, 29
- Glycerophospholipid metabolism: 15, 14
- Terpenoid backbone biosynthesis: 15, 14
- One carbon pool by folate: 14, 14
- Citrate cycle (TCA cycle): 13, 19
- Folate biosynthesis: 13, 13
- Pantothenate and CoA biosynthesis: 12, 16
- Amino sugar and nucleotide sugar metabolism: 12, 12
- Vitamin B6 metabolism: 12, 9
- Lysine biosynthesis: 11, 25
- Riboflavin metabolism: 10, 11
- Drug metabolism - other enzymes: 10, 14
- Fatty Acid Degradation: 10, 18
- Drug metabolism - cytochrome P450: 10, 11
- Propanoate metabolism: 10, 13
- Glyoxylate and dicarboxylate metabolism: 9, 21
- Methane metabolism: 9, 8
- Chlorocyclohexane and chlorobenzene degradation: 9, 4
- Peptidoglycan biosynthesis: 8, 11
- Selenocompound metabolism: 8, 26
- Galactose metabolism: 8, 17
- Tryptophan metabolism: 8, 12
- Aminobenzoate degradation: 8, 12
- Sulfur metabolism: 8, 11
- Glutathione metabolism: 7, 11
- Limonene and pinene degradation: 7, 11
- Benzoate degradation: 7, 13
- Chloroalkane and chloroalkene degradation: 7, 13
- beta-Alanine metabolism: 6, 11
- Streptomycin biosynthesis: 6, 13
- Glycerolipid metabolism: 6, 14
- Geraniol degradation: 6, 6
- alpha-Linolenic acid metabolism: 6, 3
- Arachidonic acid metabolism: 6, 2
- Pentose and glucuronate interconversions: 6, 9
- Glucosinolate biosynthesis: 6, 1
- Inositol phosphate metabolism: 5, 5
- Biosynthesis of unsaturated fatty acids: 5, 7
- Toluene degradation: 5, 5
- Thiamine metabolism: 5, 7
- Butanoate metabolism: 4, 4
- C5-Branched dibasic acid metabolism: 4, 4
- Carotenoid biosynthesis: 4, 3
- Lysine degradation: 3, 3
- Lipoic acid metabolism: 3, 2
- fatty acid beta-oxidation II (peroxisome): 3, 5
- Cyanoamino acid metabolism: 3, 7
- Biosynthesis of type II polyketide products: 3, 3
- Taurine and hypotaurine metabolism: 3, 3
- Biotin metabolism: 3, 4
- Lipopolysaccharide biosynthesis: 3, 3
- Metabolism of xenobiotics by cytochrome P450: 3, 9
- D-Glutamine and D-glutamate metabolism: 3, 3
- Carbon fixation in photosynthetic organisms: 3, 4
- Steroid hormone biosynthesis: 3, 2
- Aminoacyl-tRNA biosynthesis: 2, 3
- D-Arginine and D-ornithine metabolism: 2, 1
- D-Alanine metabolism: 2, 4
- Nitrogen metabolism: 2, 6
- molybdenum cofactor biosynthesis: 2, 5
- Penicillin and cephalosporin biosynthesis: 2, 2
- Synthesis and degradation of ketone bodies: 2, 3
- Phenylpropanoid biosynthesis: 2, 8
- Ascorbate and aldarate metabolism: 2, 1
- Naphthalene degradation: 2, 8
- Fluorobenzoate degradation: 2, 3
- Caprolactam degradation: 2, 5
- Steroid degradation: 2, 2
- Sphingolipid metabolism: 2, 2
- capsaicin biosynthesis: 2, 0
- enterobacterial common antigen biosynthesis: 1, 2
- unsaturated, even numbered fatty acid beta-oxidation: 1, 3
- pyruvate fermentation to acetate and lactate I: 1, 12
- N-Glycan biosynthesis: 1, 3
- Glycosphingolipid biosynthesis - ganglio series: 1, 1
- Phosphonate and phosphinate metabolism: 1, 2
- cyanate degradation: 1, 4
- Styrene degradation: 1, 4
- glycerol degradation V: 1, 6
- Butirosin and neomycin biosynthesis: 1, 2
- superpathway of cytosolic glycolysis (plants), pyruvate dehydrogenase and TCA cycle: 1, 7
- beta-alanine biosynthesis II: 1, 5
- Retinol metabolism: 1, 6
- Biosynthesis of ansamycins: 1, 2
- Ethylbenzene degradation: 1, 2
- S-methyl-5'-thioadenosine degradation III: 1, 3
- phenazine-1-carboxylate biosynthesis: 1, 2
- citrate lyase activation: 1, 1
- superpathway of seleno-compound metabolism: 1, 2
- Isoflavonoid biosynthesis: 1, 1
- L-idonate degradation: 1, 1
- rubber biosynthesis: 1, 0
- L-methionine biosynthesis IV (archaea): 1, 0
- poly(ribitol phosphate) wall teichoic acid biosynthesis I (B. subtilis): 1, 0
- L-lysine biosynthesis I: 1, 0
- iron reduction and absorption: 1, 0
- nitrogen fixation I (ferredoxin): 1, 0
- mevalonate pathway II (archaea): 1, 0
- Monoterpenoid biosynthesis: 1, 0
- L-leucine degradation I: 1, 0
- hydrogen production I: 1, 0
- nitrogen fixation II (flavodoxin): 1, 0
- nitrite-dependent anaerobic methane oxidation: 1, 0

Biomass reaction Biomass Reaction: 0.4 Protein biosynthesis + 0.15 RNA transcription + 0.05 DNA replication + 0.05 Lipid + 0.2 Cell Wall polymer + 0.2 Cofactor Pool + 20 H2O + 20 ATP => Biomass + 20 ADP + 20 Phosphate